Protein ubiquitination in Rynchops niger

Class: Protein modification. Proteins placed by automatic annotation (unreviewed entries).

Member: non-specific serine/threonine protein kinase (EC 2.7.11.1). Genes: Dcaf1 (RYNNIG_R00754, A0A7L1JX37)
  L-seryl-[protein] + ATP = O-phospho-L-seryl-[protein] + ADP + H(+) [RHEA:17989]
  L-threonyl-[protein] + ATP = O-phospho-L-threonyl-[protein] + ADP + H(+) [RHEA:46608]
Member: small monomeric GTPase (EC 3.6.5.2). Genes: Rab40b (RYNNIG_R08364, A0A7L1K2E1), Rab40c (RYNNIG_R01074, A0A7L1KHB5)
  GTP + H2O = GDP + phosphate + H(+) [RHEA:19669]
Other members. Genes: Anapc2 (RYNNIG_R10993, A0A7L1JC62), Cul4a (RYNNIG_R11346, A0A7L1JCJ6), Cish (RYNNIG_R14925, A0A7L1JCS8), Rnf43 (RYNNIG_R10804, A0A7L1JDR8), Ube4a (RYNNIG_R01703, A0A7L1JFE0), Siah3 (RYNNIG_R10984, A0A7L1JFH5), Rnf20 (RYNNIG_R10100, A0A7L1JFL1), Socs6 (RYNNIG_R04441, A0A7L1JG27), Socs3 (RYNNIG_R02690, A0A7L1JG60), Traf6 (RYNNIG_R13139, A0A7L1JG73), Dtx3l_0 (RYNNIG_R13822, A0A7L1JGC4), Ubr2 (RYNNIG_R14868, A0A7L1JGG6), Klhl25 (RYNNIG_R13870, A0A7L1JGV1), Klhl17 (RYNNIG_R09744, A0A7L1JGY3), Uhrf2 (RYNNIG_R04168, A0A7L1JH46), Asb14 (RYNNIG_R08047, A0A7L1JHC6), Spsb1 (RYNNIG_R10079, A0A7L1JHE4), Mylip (RYNNIG_R04360, A0A7L1JHM8), Rnf182_0 (RYNNIG_R12609, A0A7L1JIB1), Neurl2 (RYNNIG_R07486, A0A7L1JIK7), Hecw1_1 (RYNNIG_R01417, A0A7L1JIN3), Dtx4 (RYNNIG_R03601, A0A7L1JIZ5), Socs4 (RYNNIG_R06514, A0A7L1JJ12), Klhl36 (RYNNIG_R02413, A0A7L1JJ84), Rnf185 (RYNNIG_R06152, A0A7L1JJR6), Ltn1_1 (RYNNIG_R03397, A0A7L1JJZ1), Dtx2 (RYNNIG_R08006, A0A7L1JKF1), Wsb2 (RYNNIG_R11229, A0A7L1JL49), Rnf182_1 (RYNNIG_R09286, A0A7L1JL69), Asb2 (RYNNIG_R04071, A0A7L1JLD0), Ltn1_0 (RYNNIG_R03396, A0A7L1JM41), Cul5 (RYNNIG_R12673, A0A7L1JM80), March4 (RYNNIG_R00647, A0A7L1JMB5), Klhl22 (RYNNIG_R12103, A0A7L1JMC6), Asb7 (RYNNIG_R09590, A0A7L1JMQ8), Asb3 (RYNNIG_R14670, A0A7L1JMS0), Uhrf1 (RYNNIG_R10576, A0A7L1JMS5), Sh3rf3 (RYNNIG_R08773, A0A7L1JMU6), Klhl15 (RYNNIG_R10005, A0A7L1JNP9), Prpf19 (RYNNIG_R05885, A0A7L1JNQ2), Siah2 (RYNNIG_R12076, A0A7L1JNR4), Asb5 (RYNNIG_R14541, A0A7L1JPQ3), Smurf2 (RYNNIG_R01624, A0A7L1JQ80), Klhl3 (RYNNIG_R12465, A0A7L1JQU9), Uba6 (RYNNIG_R12233, A0A7L1JQX5), Mib1 (RYNNIG_R05852, A0A7L1JR59), Rnf138 (RYNNIG_R08736, A0A7L1JRE8), Nedd4 (RYNNIG_R13977, A0A7L1JTG7), Rbck1 (RYNNIG_R13483, A0A7L1JU20), Smurf1 (RYNNIG_R00676, A0A7L1JU44), Asb15 (RYNNIG_R12571, A0A7L1JUK1), Asb6 (RYNNIG_R00368, A0A7L1JV50), Rad18 (RYNNIG_R14754, A0A7L1JV75), Fbxo45 (RYNNIG_R07470, A0A7L1JV81), Socs5 (RYNNIG_R08745, A0A7L1JVW5), Siah1 (RYNNIG_R03195, A0A7L1JW41), Dtx3l_1 (RYNNIG_R09043, A0A7L1JWA7), Socs1_0 (RYNNIG_R07247, A0A7L1JXC4), Rnf146 (RYNNIG_R08805, A0A7L1JXI6), Asb13 (RYNNIG_R12013, A0A7L1JY80), Sh3rf1 (RYNNIG_R11290, A0A7L1JY94), Spsb3 (RYNNIG_R08707, A0A7L1JYT6), Asb4 (RYNNIG_R04162, A0A7L1K086), Asb8 (RYNNIG_R08533, A0A7L1K1J2), March11 (RYNNIG_R00793, A0A7L1K1M2), Ubr1 (RYNNIG_R10063, A0A7L1K1R0), Rnf166 (RYNNIG_R08502, A0A7L1K1Z4), Asb1 (RYNNIG_R14980, A0A7L1K2A1), Spsb4 (RYNNIG_R01009, A0A7L1K2D7), Wsb1 (RYNNIG_R07725, A0A7L1K2G0), Dtx1 (RYNNIG_R08475, A0A7L1K2V2), Asb12 (RYNNIG_R09957, A0A7L1K3B5), Asb10 (RYNNIG_R08889, A0A7L1K3K0), Trip12 (RYNNIG_R00290, A0A7L1K4G3), Fbxo25 (RYNNIG_R14631, A0A7L1K4H2), Wwp2 (RYNNIG_R08649, A0A7L1K5E7), Cbl (RYNNIG_R08098, A0A7L1K5G6), Hectd1 (RYNNIG_R14297, A0A7L1K615), Anapc16 (RYNNIG_R06682, A0A7L1K6V0), Mkrn1_0 (RYNNIG_R11007, A0A7L1K6X7), Mib2 (RYNNIG_R06761, A0A7L1K751), Asb18 (RYNNIG_R02707, A0A7L1K7F2), Ddb1 (RYNNIG_R12916, A0A7L1K840), Fbxo43 (RYNNIG_R13120, A0A7L1K8B8), Rnf114 (RYNNIG_R10655, A0A7L1K8C5), Spop (RYNNIG_R09864, A0A7L1K8N6), Klhl21 (RYNNIG_R12428, A0A7L1K962), Fbxo31 (RYNNIG_R07026, A0A7L1KAL8), Rnf152 (RYNNIG_R04409, A0A7L1KAM3), Cbll1 (RYNNIG_R09678, A0A7L1KAW1), Dcaf13 (RYNNIG_R09746, A0A7L1KBT8), Nedd4l (RYNNIG_R12501, A0A7L1KBW8), Cul4b (RYNNIG_R01885, A0A7L1KC32), Rnf182_2 (RYNNIG_R05687, A0A7L1KCL0), Kctd21 (RYNNIG_R13187, A0A7L1KCT5), Ubac1 (RYNNIG_R12503, A0A7L1KD61), Ube4b (RYNNIG_R03504, A0A7L1KDL2), Socs7 (RYNNIG_R05904, A0A7L1KED5), Asb9 (RYNNIG_R06475, A0A7L1KED8), Rnf2 (RYNNIG_R12293, A0A7L1KEE1), Asb11 (RYNNIG_R06481, A0A7L1KF40), Znrf3 (RYNNIG_R11327, A0A7L1KFB1), Cblb (RYNNIG_R11818, A0A7L1KFR5), Fbxo32 (RYNNIG_R06325, A0A7L1KGL0), Fbxo5 (RYNNIG_R08497, A0A7L1KHJ5), Prkn (RYNNIG_R01300, A0A7L1KJG2), Tiparp (RYNNIG_R12206, A0A7L1KKR5)
